A KEGG organism pathway
Organism: Hydrogenovibrio marinus (Prokaryotes > Bacteria > other Gammaproteobacteria > Hydrogenovibrio)
Projected from a reference pathway through KEGG orthologs, so not all of it need apply to this organism.

[Reactions]
  Succinate semialdehyde => Succinate. Succinate semialdehyde + NAD+ + H2O <=> Succinate + NADH + H+ (R00713, EC 1.2.1.16). Catalysed by succinate-semialdehyde dehydrogenase / glutarate-semialdehyde dehydrogenase: HVMH_2008.
  Succinate semialdehyde => Succinate. Succinate semialdehyde + NADP+ + H2O <=> Succinate + NADPH + H+ (R00714, EC 1.2.1.16, 1.2.1.79). Catalysed by succinate-semialdehyde dehydrogenase / glutarate-semialdehyde dehydrogenase: HVMH_2008.
  L-Glutamate <=> Ammonia + 2-Oxoglutarate. L-Glutamate + NADP+ + H2O <=> 2-Oxoglutarate + Ammonia + NADPH + H+ (R00248, EC 1.4.1.13). Catalysed by glutamate synthase (NADPH) large chain: gltB (HVMH_2090); glutamate synthase (NADPH) small chain: gltD (HVMH_2091).
  L-Glutamine + 2-Oxoglutarate => L-Glutamate. 2 L-Glutamate + NADP+ <=> L-Glutamine + 2-Oxoglutarate + NADPH + H+ (R00114, EC 1.4.1.13). Catalysed by glutamate synthase (NADPH) large chain: gltB; glutamate synthase (NADPH) small chain: gltD.
  L-Glutamate => L-Glutamine. ATP + L-Glutamate + Ammonia <=> ADP + Orthophosphate + L-Glutamine (R00253, EC 6.3.1.2). Catalysed by glutamine synthetase: HVMH_0660, HVMH_0675.
  L-Glutamine => Ammonia + L-Glutamate. L-Glutamine + H2O <=> L-Glutamate + Ammonia (R00256, EC 6.3.5.5). Catalysed by carbamoyl-phosphate synthase large subunit: carB (HVMH_1738); carbamoyl-phosphate synthase small subunit: carA (HVMH_1739).
  L-Glutamine => Carbamoyl phosphate. 2 ATP + L-Glutamine + HCO3- + H2O <=> 2 ADP + Orthophosphate + L-Glutamate + Carbamoyl phosphate (R00575, EC 6.3.5.5). Catalysed by carbamoyl-phosphate synthase large subunit: carB; carbamoyl-phosphate synthase small subunit: carA.
  L-Glutamine => D-Glucosamine 6-phosphate. L-Glutamine + D-Fructose 6-phosphate <=> L-Glutamate + D-Glucosamine 6-phosphate (R00768, EC 2.6.1.16). Catalysed by glutamine---fructose-6-phosphate transaminase (isomerizing): glmS (HVMH_0565).
  L-Glutamine => 5-Phosphoribosylamine. 5-Phosphoribosylamine + Diphosphate + L-Glutamate <=> L-Glutamine + 5-Phospho-alpha-D-ribose 1-diphosphate + H2O (R01072, EC 2.4.2.14). Catalysed by amidophosphoribosyltransferase: purF (HVMH_1584).
  L-Alanine => Pyruvate. L-Alanine + Glyoxylate <=> Pyruvate + Glycine (R00369, EC 2.6.1.44). Catalysed by alanine-glyoxylate transaminase / serine-glyoxylate transaminase / serine-pyruvate transaminase: agxT (HVMH_2094).
  L-Aspartate <=> Oxaloacetate. L-Aspartate + 2-Oxoglutarate <=> Oxaloacetate + L-Glutamate (R00355, EC 2.6.1.1). Catalysed by aspartate aminotransferase: aspC (HVMH_0494).
  L-Aspartate => Oxaloacetate. L-Aspartate + H2O + Oxygen <=> Oxaloacetate + Ammonia + Hydrogen peroxide (R00357, EC 1.4.3.16). Catalysed by L-aspartate oxidase: HVMH_0831.
  L-Asparagine => L-Aspartate. L-Asparagine + H2O <=> L-Aspartate + Ammonia (R00485, EC 3.5.1.1). Catalysed by L-asparaginase: HVMH_1239.
  L-Aspartate <=> L-Asparagine. ATP + L-Aspartate + L-Glutamine + H2O <=> AMP + Diphosphate + L-Asparagine + L-Glutamate (R00578, EC 6.3.5.4). Catalysed by asparagine synthase (glutamine-hydrolysing): HVMH_0733.
  L-Aspartate => N6-(1,2-Dicarboxyethyl)-AMP. GTP + IMP + L-Aspartate <=> GDP + Orthophosphate + N6-(1,2-Dicarboxyethyl)-AMP (R01135, EC 6.3.4.4). Catalysed by adenylosuccinate synthase: purA (HVMH_1110).
  N6-(1,2-Dicarboxyethyl)-AMP => Fumarate. N6-(1,2-Dicarboxyethyl)-AMP <=> Fumarate + AMP (R01083, EC 4.3.2.2). Catalysed by adenylosuccinate lyase: purB (HVMH_1147).
  L-Aspartate => N-Carbamoyl-L-aspartate. Carbamoyl phosphate + L-Aspartate <=> Orthophosphate + N-Carbamoyl-L-aspartate (R01397, EC 2.1.3.2). Catalysed by aspartate carbamoyltransferase catalytic subunit: pyrB (HVMH_0431).
  L-Aspartate => N-(L-Arginino)succinate. ATP + L-Citrulline + L-Aspartate <=> AMP + Diphosphate + N-(L-Arginino)succinate (R01954, EC 6.3.4.5). Catalysed by argininosuccinate synthase: argG (HVMH_0966).
  N-(L-Arginino)succinate => Fumarate. N-(L-Arginino)succinate <=> Fumarate + L-Arginine (R01086, EC 4.3.2.1). Catalysed by argininosuccinate lyase: argH (HVMH_0106).

This pathway is Alanine, aspartate and glutamate metabolism - Hydrogenovibrio marinus.
KEGG pathway hmar00250
Class: Metabolism > Amino acid metabolism
